A KEGG organism pathway
Organism: Ethanoligenens harbinense (Prokaryotes > Bacteria > Clostridia > Ethanoligenens)
Genes are placed on KEGG's reference pathway by orthology. The organism may not use every step.

## Reaction sequence 1
1. Tetrahydrofolate <=> 5,10-Methylenetetrahydrofolate. 5,10-Methylenetetrahydrofolate + Glycine + H2O <=> Tetrahydrofolate + L-Serine (R00945, EC 2.1.2.1). Catalysed by glycine hydroxymethyltransferase: Ethha_0447.
2. 5,10-Methylenetetrahydrofolate <=> 5,10-Methenyltetrahydrofolate. 5,10-Methylenetetrahydrofolate + NADP+ <=> 5,10-Methenyltetrahydrofolate + NADPH (R01220, EC 1.5.1.5). Catalysed by methylenetetrahydrofolate dehydrogenase (NADP+) / methenyltetrahydrofolate cyclohydrolase: Ethha_1649.
3. 5,10-Methenyltetrahydrofolate <=> 10-Formyltetrahydrofolate. 5,10-Methenyltetrahydrofolate + H2O <=> 10-Formyltetrahydrofolate + H+ (R01655, EC 3.5.4.9). Catalysed by methylenetetrahydrofolate dehydrogenase (NADP+) / methenyltetrahydrofolate cyclohydrolase: Ethha_1649.
4. 10-Formyltetrahydrofolate <=> Tetrahydrofolate. Tetrahydrofolate + Formate + ATP <=> ADP + Orthophosphate + 10-Formyltetrahydrofolate (R00943, EC 6.3.4.3). Catalysed by formate--tetrahydrofolate ligase: Ethha_1706.

## Further reactions
* Betaine aldehyde => Betaine. Betaine aldehyde + NAD+ + H2O <=> Betaine + NADH + 2 H+ (R02565, EC 1.2.1.8). Catalysed by betaine-aldehyde dehydrogenase: Ethha_0578.
* Betaine aldehyde => Betaine. Betaine aldehyde + NADP+ + H2O <=> Betaine + NADPH + 2 H+ (R02566, EC 1.2.1.8). Catalysed by betaine-aldehyde dehydrogenase: Ethha_0578.
* L-Methionine => S-Adenosyl-L-methionine. Orthophosphate + Diphosphate + S-Adenosyl-L-methionine <=> ATP + L-Methionine + H2O (R00177, EC 2.5.1.6). Catalysed by S-adenosylmethionine synthetase: Ethha_2493.
* 5-Methyltetrahydrofolate <=> Tetrahydrofolate. 5-Methyltetrahydrofolate + L-Homocysteine <=> Tetrahydrofolate + L-Methionine (R00946, EC 2.1.1.13). Catalysed by 5-methyltetrahydrofolate--homocysteine methyltransferase: Ethha_1378.
* 5,10-Methylenetetrahydrofolate <=> Tetrahydrofolate. 5,10-Methylenetetrahydrofolate + dUMP + NADPH + H+ <=> Tetrahydrofolate + dTMP + NADP+ (R06613, EC 2.1.1.148). Catalysed by thymidylate synthase (FAD): Ethha_1474.
* 5,10-Methylenetetrahydrofolate => 5-Methyltetrahydrofolate. 5-Methyltetrahydrofolate + NAD+ <=> 5,10-Methylenetetrahydrofolate + NADH + H+ (R07168, EC 1.5.1.54). Catalysed by methylenetetrahydrofolate reductase (NADH): Ethha_1376.
* Folinic acid => 5,10-Methenyltetrahydrofolate. ATP + Folinic acid + H+ <=> ADP + Orthophosphate + 5,10-Methenyltetrahydrofolate (R02301, EC 6.3.3.2). Catalysed by 5-formyltetrahydrofolate cyclo-ligase: Ethha_1469.
* 5,10-Methenyltetrahydrofolate => Tetrahydrofolate. 5'-Phosphoribosylglycinamide + 5,10-Methenyltetrahydrofolate + H2O <=> 5'-Phosphoribosyl-N-formylglycinamide + Tetrahydrofolate (R04326, EC 2.1.2.2). Catalysed by phosphoribosylglycinamide formyltransferase 1: Ethha_0192.
* 10-Formyltetrahydrofolate <=> Tetrahydrofolate. 10-Formyltetrahydrofolate + 5'-Phosphoribosylglycinamide <=> Tetrahydrofolate + 5'-Phosphoribosyl-N-formylglycinamide (R04325, EC 2.1.2.2). Catalysed by phosphoribosylglycinamide formyltransferase 1: Ethha_0192.
* 10-Formyltetrahydrofolate <=> Tetrahydrofolate. 10-Formyltetrahydrofolate + 1-(5'-Phosphoribosyl)-5-amino-4-imidazolecarboxamide <=> Tetrahydrofolate + 1-(5'-Phosphoribosyl)-5-formamido-4-imidazolecarboxamide (R04560, EC 2.1.2.3). Catalysed by phosphoribosylaminoimidazolecarboxamide formyltransferase / IMP cyclohydrolase: Ethha_0197.

Name of this pathway: One carbon pool by folate - Ethanoligenens harbinense
KEGG pathway eha00670
Class: Metabolism > Metabolism of cofactors and vitamins

## Modules complete in this genome
* C1-unit interconversion, prokaryotes (M00140)
